Organism: Gammaproteobacteria bacterium LSUCC0057. Proteins placed by automatic annotation (unreviewed entries).

Sub-pathway: adenosylcobalamin from cob(II)yrinate a,c-diamide
Step 2 of 7: corrinoid adenosyltransferase (EC 2.5.1.17). Genes: cobO (E3W66_06130, A0A4Y8UG75)
  2 cob(II)alamin + reduced [electron-transfer flavoprotein] + 2 ATP = 2 adenosylcob(III)alamin + 2 triphosphate + oxidized [electron-transfer flavoprotein] + 3 H(+) [RHEA:28671]
  2 cob(II)yrinate a,c diamide + reduced [electron-transfer flavoprotein] + 2 ATP = 2 adenosylcob(III)yrinate a,c-diamide + 2 triphosphate + oxidized [electron-transfer flavoprotein] + 3 H(+) [RHEA:11528]

Sub-pathway: precorrin-2 from uroporphyrinogen III
Step 1 of 1: uroporphyrinogen-III C-methyltransferase (EC 2.1.1.107); precorrin-2 dehydrogenase (EC 1.3.1.76); sirohydrochlorin ferrochelatase (EC 4.99.1.4). Genes: cobA (E3W66_03510, A0A4Y8UNT8)
  uroporphyrinogen III + 2 S-adenosyl-L-methionine = precorrin-2 + 2 S-adenosyl-L-homocysteine + H(+) [RHEA:32459]
  precorrin-2 + NAD(+) = sirohydrochlorin + NADH + 2 H(+) [RHEA:15613]
  siroheme + 2 H(+) = sirohydrochlorin + Fe(2+) [RHEA:24360]

Pathway: adenosylcobalamin biosynthesis (cofactor biosynthesis) in Gammaproteobacteria bacterium LSUCC0057.
